Mismatch repair - Mycoplasmopsis columbina
KEGG pathway mcom03430
Organism: Mycoplasmopsis columbina (Prokaryotes > Bacteria > Mycoplasmatota > Mycoplasmopsis)
Projected from a reference pathway through KEGG orthologs, so not all of it need apply to this organism.
Only part of this genome's gene assignments is listed here.
Class: Genetic Information Processing > Replication and repair

[Genes]
* ligA (NCTC10178_00347): DNA ligase (NAD(+)) [K01972; EC 6.5.1.2]
* dnaE (NCTC10178_00256): DNA polymerase III alpha subunit [K02337; EC 2.7.7.7]
* dnaN (NCTC10178_00002): DNA polymerase III, beta subunit [K02338; EC 2.7.7.7]
* holA (NCTC10178_00465): DNA-directed DNA polymerase [K02340; EC 2.7.7.7]
* holB (NCTC10178_00414): DNA polymerase III subunit delta [K02341; EC 2.7.7.7]
* dnaX (NCTC10178_00410): DNA-directed DNA polymerase [K02343; EC 2.7.7.7]
* ssb (NCTC10178_00478): single strand binding protein [K03111]
* pcrA (NCTC10178_00381): ATP-dependent DNA helicase UvrD\/PcrA [K03657; EC 5.6.2.4]
* polC_2 (NCTC10178_00609): DNA polymerase III polC-type [K03763; EC 2.7.7.7]
